Lysine metabolism in Agrococcus lahaulensis DSM 17612
Subsystem of EMBL GEMs Agrococcus lahaulensis DSM 17612, a genome-scale metabolic model of Agrococcus lahaulensis DSM 17612. It holds 6 reactions and 7 genes.
The model file names no subsystems; reactions are grouped by the subsystem or pathway that their identifiers have in BiGG, VMH, KEGG or MetaCyc, so a group may be only a fragment of its pathway.

reaction | equation | compartment | EC | gene rule | PMID
LYSMO: Lysine oxygenase | L-Lysine + O2 => CO2 + H+ + H2O + 5-Aminopentanamide | cytosol | 1.13.12.2 | WP_026373825.1 | -
APENTAMAH | H2O + 5-Aminopentanamide => 5-Aminopentanoate + Ammonia | cytosol | 3.5.1.30 | WP_084155010.1 | -
APTNAT: 5-aminopentanoate:2-oxoglutarate aminotransferase | 2-Oxoglutarate + 5-Aminopentanoate <=> L-Glutamate + 5-Oxopentanoate | cytosol | 2.6.1.48 | WP_026373973.1 | -
OXPTNDH: Glutarate-semialdehyde:NAD+ oxidoreductase | H2O + NAD+ + 5-Oxopentanoate => 2 H+ + NADH + Glutarate | cytosol | 1.2.1.20 | WP_021009869.1 or WP_026372698.1 or WP_026373392.1 | -
GLCOAS: Glutaryl-CoA synthetase | ATP + CoA + Glutarate => ADP + Phosphate + Glutaryl-CoA | cytosol | 6.2.1.6 | - | -
GLUTCOADHc: Glutaryl-CoA dehydrogenase (citosol) | FAD + H+ + Glutaryl-CoA => Crotonoyl-CoA + CO2 + FADH2 | cytosol | 1.3.99.7 | WP_026372861.1 | -

Genes: WP_084155010.1, WP_026373973.1, WP_026372861.1, WP_026373825.1, WP_021009869.1, WP_026372698.1, WP_026373392.1